Pyrimidine synthesis in uncultured Clostridium sp ERR1022467
Subsystem of AGORA2 uncultured Clostridium sp ERR1022467, a genome-scale metabolic model of uncultured Clostridium sp ERR1022467, version 2.01. It holds 21 reactions and 26 genes.

1. Carbamoyl-Phosphate Synthase (Glutamine-Hydrolysing), EC 6.3.5.5
   2 ATP + L-glutamine + H2O + Bicarbonate -> 2 ADP + Carbamoyl phosphate + L-glutamate + 2 H+ + phosphate  (cytosol)
   Genes: (uncultured_Clostridium_sp_ERR1022467.RAST.CDS.6263 or uncultured_Clostridium_sp_ERR1022467.RAST.CDS.3302) and (uncultured_Clostridium_sp_ERR1022467.RAST.CDS.3303 or uncultured_Clostridium_sp_ERR1022467.RAST.CDS.6264)

2. aspartate carbamoyltransferase, EC 2.1.3.2
   L-aspartate + Carbamoyl phosphate -> N-Carbamoyl-L-aspartate + H+ + phosphate  (cytosol)
   Genes: (uncultured_Clostridium_sp_ERR1022467.RAST.CDS.1123 or uncultured_Clostridium_sp_ERR1022467.RAST.CDS.4022 or uncultured_Clostridium_sp_ERR1022467.RAST.CDS.6258) or (uncultured_Clostridium_sp_ERR1022467.RAST.CDS.1122 or uncultured_Clostridium_sp_ERR1022467.RAST.CDS.6257 or uncultured_Clostridium_sp_ERR1022467.RAST.CDS.4023)

3. Dihydroorotase, EC 3.5.2.3
   (S)-dihydroorotate + H2O <-> N-Carbamoyl-L-aspartate + H+  (cytosol)
   Genes: uncultured_Clostridium_sp_ERR1022467.RAST.CDS.6259 or uncultured_Clostridium_sp_ERR1022467.RAST.CDS.1284

4. CTP Synthase (Glutamine), EC 6.3.4.2
   ATP + L-glutamine + H2O + UTP -> ADP + CTP + L-glutamate + 2 H+ + phosphate  (cytosol)
   Genes: uncultured_Clostridium_sp_ERR1022467.RAST.CDS.1968 or uncultured_Clostridium_sp_ERR1022467.RAST.CDS.6379

5. dihydoorotic acid dehydrogenase NAD
   (S)-dihydroorotate + NAD+ <-> H+ + NADH + Orotate  (cytosol)
   Genes: (uncultured_Clostridium_sp_ERR1022467.RAST.CDS.1281 or uncultured_Clostridium_sp_ERR1022467.RAST.CDS.6262) or (uncultured_Clostridium_sp_ERR1022467.RAST.CDS.6261 or uncultured_Clostridium_sp_ERR1022467.RAST.CDS.1282)

6. Orotidine-5-phosphate pyrophosphate phosphoribosyltransferase, EC 2.4.2.10
   Orotate + 5-Phospho-alpha-D-ribose 1-diphosphate -> Orotidine 5-phosphate + Diphosphate  (cytosol)
   Genes: uncultured_Clostridium_sp_ERR1022467.RAST.CDS.1280 or uncultured_Clostridium_sp_ERR1022467.RAST.CDS.6256

7. Orotidine-5-Phosphate Decarboxylase, EC 4.1.1.23
   H+ + Orotidine 5-phosphate -> CO2 + UMP  (cytosol)
   Genes: uncultured_Clostridium_sp_ERR1022467.RAST.CDS.6260 or uncultured_Clostridium_sp_ERR1022467.RAST.CDS.1283

8. Uridine Kinase (ATP:Uridine), EC 2.7.1.213, 2.7.1.48
   ATP + Uridine -> ADP + H+ + UMP  (cytosol)
   Genes: uncultured_Clostridium_sp_ERR1022467.RAST.CDS.7373 or uncultured_Clostridium_sp_ERR1022467.RAST.CDS.195

9. cytidine kinase (dCTP:Cytidine), EC 2.7.1.48
   Cytidine + dCTP -> CMP + dCDP + H+  (cytosol)
   Genes: (uncultured_Clostridium_sp_ERR1022467.RAST.CDS.7373 or uncultured_Clostridium_sp_ERR1022467.RAST.CDS.195) or (uncultured_Clostridium_sp_ERR1022467.RAST.CDS.6791 or uncultured_Clostridium_sp_ERR1022467.RAST.CDS.4020)

10. cytidine kinase (dUTP:Cytidine), EC 2.7.1.48
   Cytidine + dUTP -> CMP + dUDP + H+  (cytosol)
   Genes: (uncultured_Clostridium_sp_ERR1022467.RAST.CDS.7373 or uncultured_Clostridium_sp_ERR1022467.RAST.CDS.195) or (uncultured_Clostridium_sp_ERR1022467.RAST.CDS.4020 or uncultured_Clostridium_sp_ERR1022467.RAST.CDS.6791)

11. cytidine kinase (dATP:Cytidine), EC 2.7.1.48
   Cytidine + dATP -> CMP + dADP + H+  (cytosol)
   Genes: (uncultured_Clostridium_sp_ERR1022467.RAST.CDS.195 or uncultured_Clostridium_sp_ERR1022467.RAST.CDS.7373) or (uncultured_Clostridium_sp_ERR1022467.RAST.CDS.4020 or uncultured_Clostridium_sp_ERR1022467.RAST.CDS.6791)

12. cytidine kinase (dGTP:Cytidine), EC 2.7.1.48
   Cytidine + dGTP -> CMP + dGDP + H+  (cytosol)
   Genes: (uncultured_Clostridium_sp_ERR1022467.RAST.CDS.195 or uncultured_Clostridium_sp_ERR1022467.RAST.CDS.7373) or (uncultured_Clostridium_sp_ERR1022467.RAST.CDS.4020 or uncultured_Clostridium_sp_ERR1022467.RAST.CDS.6791)

13. cytidine kinase (dTTP:Cytidine), EC 2.7.1.48
   Cytidine + dTTP -> CMP + dTDP + H+  (cytosol)
   Genes: (uncultured_Clostridium_sp_ERR1022467.RAST.CDS.7373 or uncultured_Clostridium_sp_ERR1022467.RAST.CDS.195) or (uncultured_Clostridium_sp_ERR1022467.RAST.CDS.4020 or uncultured_Clostridium_sp_ERR1022467.RAST.CDS.6791)

14. uridine kinase (GTP:Uridine), EC 2.7.1.48
   GTP + Uridine -> GDP + H+ + UMP  (cytosol)
   Genes: uncultured_Clostridium_sp_ERR1022467.RAST.CDS.195 or uncultured_Clostridium_sp_ERR1022467.RAST.CDS.7373

15. uridine kinase (ITP:Uridine), EC 2.7.1.48
   ITP(3-) + Uridine -> H+ + IDP(3-) + UMP  (cytosol)
   Genes: uncultured_Clostridium_sp_ERR1022467.RAST.CDS.7373 or uncultured_Clostridium_sp_ERR1022467.RAST.CDS.195

16. uridine kinase (UTP:Uridine), EC 2.7.1.48
   Uridine + UTP -> H+ + UDP + UMP  (cytosol)
   Genes: (uncultured_Clostridium_sp_ERR1022467.RAST.CDS.7373 or uncultured_Clostridium_sp_ERR1022467.RAST.CDS.195) or (uncultured_Clostridium_sp_ERR1022467.RAST.CDS.4020 or uncultured_Clostridium_sp_ERR1022467.RAST.CDS.6791)

17. uridine kinase (dCTP:Uridine), EC 2.7.1.48
   dCTP + Uridine -> dCDP + H+ + UMP  (cytosol)
   Genes: (uncultured_Clostridium_sp_ERR1022467.RAST.CDS.195 or uncultured_Clostridium_sp_ERR1022467.RAST.CDS.7373) or (uncultured_Clostridium_sp_ERR1022467.RAST.CDS.4020 or uncultured_Clostridium_sp_ERR1022467.RAST.CDS.6791)

18. uridine kinase (dUTP:Uridine), EC 2.7.1.48
   dUTP + Uridine -> dUDP + H+ + UMP  (cytosol)
   Genes: (uncultured_Clostridium_sp_ERR1022467.RAST.CDS.195 or uncultured_Clostridium_sp_ERR1022467.RAST.CDS.7373) or (uncultured_Clostridium_sp_ERR1022467.RAST.CDS.6791 or uncultured_Clostridium_sp_ERR1022467.RAST.CDS.4020)

19. uridine kinase (dATP:Uridine), EC 2.7.1.48
   dATP + Uridine -> dADP + H+ + UMP  (cytosol)
   Genes: (uncultured_Clostridium_sp_ERR1022467.RAST.CDS.7373 or uncultured_Clostridium_sp_ERR1022467.RAST.CDS.195) or (uncultured_Clostridium_sp_ERR1022467.RAST.CDS.4020 or uncultured_Clostridium_sp_ERR1022467.RAST.CDS.6791)

20. uridine kinase (dGTP:Uridine), EC 2.7.1.48
   dGTP + Uridine -> dGDP + H+ + UMP  (cytosol)
   Genes: (uncultured_Clostridium_sp_ERR1022467.RAST.CDS.7373 or uncultured_Clostridium_sp_ERR1022467.RAST.CDS.195) or (uncultured_Clostridium_sp_ERR1022467.RAST.CDS.4020 or uncultured_Clostridium_sp_ERR1022467.RAST.CDS.6791)

21. uridine kinase (dTTP:Uridine), EC 2.7.1.48
   dTTP + Uridine -> dTDP + H+ + UMP  (cytosol)
   Genes: (uncultured_Clostridium_sp_ERR1022467.RAST.CDS.7373 or uncultured_Clostridium_sp_ERR1022467.RAST.CDS.195) or (uncultured_Clostridium_sp_ERR1022467.RAST.CDS.4020 or uncultured_Clostridium_sp_ERR1022467.RAST.CDS.6791)

Genes: uncultured_Clostridium_sp_ERR1022467.RAST.CDS.1123, uncultured_Clostridium_sp_ERR1022467.RAST.CDS.4022, uncultured_Clostridium_sp_ERR1022467.RAST.CDS.6258, uncultured_Clostridium_sp_ERR1022467.RAST.CDS.1122, uncultured_Clostridium_sp_ERR1022467.RAST.CDS.6257, uncultured_Clostridium_sp_ERR1022467.RAST.CDS.4023, uncultured_Clostridium_sp_ERR1022467.RAST.CDS.6263, uncultured_Clostridium_sp_ERR1022467.RAST.CDS.3302, uncultured_Clostridium_sp_ERR1022467.RAST.CDS.3303, uncultured_Clostridium_sp_ERR1022467.RAST.CDS.6264, uncultured_Clostridium_sp_ERR1022467.RAST.CDS.1968, uncultured_Clostridium_sp_ERR1022467.RAST.CDS.6379, uncultured_Clostridium_sp_ERR1022467.RAST.CDS.1281, uncultured_Clostridium_sp_ERR1022467.RAST.CDS.6262, uncultured_Clostridium_sp_ERR1022467.RAST.CDS.6261, uncultured_Clostridium_sp_ERR1022467.RAST.CDS.1282, uncultured_Clostridium_sp_ERR1022467.RAST.CDS.6259, uncultured_Clostridium_sp_ERR1022467.RAST.CDS.1284, uncultured_Clostridium_sp_ERR1022467.RAST.CDS.6260, uncultured_Clostridium_sp_ERR1022467.RAST.CDS.1283, uncultured_Clostridium_sp_ERR1022467.RAST.CDS.1280, uncultured_Clostridium_sp_ERR1022467.RAST.CDS.6256, uncultured_Clostridium_sp_ERR1022467.RAST.CDS.7373, uncultured_Clostridium_sp_ERR1022467.RAST.CDS.195, uncultured_Clostridium_sp_ERR1022467.RAST.CDS.6791, uncultured_Clostridium_sp_ERR1022467.RAST.CDS.4020